# Taurine Metabolism (PW389200)

Organism: Bacteroides sp. D20
Category: Metabolic
Propagated by homology from PW000774

## Description
Taurine enters into the cytoplasm through a taurine ATP-binding cassette (ABC) transporters. Once inside, the enzyme taurine dioxygenase encourages the interaction between taurine, oxoglutaric acid and oxygen resulting in the release of succinic acid, sulfite, aminoacetaldehyde, and carbon dioxide.

## Genes in the diagram
HMPREF0969_02459, cobT, pstC, HMPREF0969_00559

## Compounds and other labels in the diagram
Adenosine diphosphate; Adenosine triphosphate; Aminoacetaldehyde; Carbon dioxide; Hydrogen Ion; Oxoglutaric acid; Oxygen; Phosphate; Succinic acid; Sulfite; Taurine; Water